Carnitine biosynthesis in Hippocampus comes

Class: Amine and polyamine biosynthesis. Proteins placed by automatic annotation (unreviewed entries).

Member: trimethyllysine dioxygenase (EC 1.14.11.8). Genes: ENSHCOG00000020935.1 (A0A3Q2YHW1)
  N(6),N(6),N(6)-trimethyl-L-lysine + 2-oxoglutarate + O2 = (3S)-3-hydroxy-N(6),N(6),N(6)-trimethyl-L-lysine + succinate + CO2 [RHEA:14181]
Member: gamma-butyrobetaine dioxygenase (EC 1.14.11.1). Genes: ENSHCOG00000018889.1 (A0A3Q2Z8K6)
  4-(trimethylamino)butanoate + 2-oxoglutarate + O2 = carnitine + succinate + CO2 [RHEA:24028]
